# Wiskott-Aldrich syndrome protein family member 1 (SCAR, isoform A, SCAR, UniProt Q9VKM2)

Organism: Drosophila melanogaster

## Regulation
Ras-related C3 botulinum toxin substrate 1 activates (+) Wiskott-Aldrich syndrome protein family member 1